# Vesicle trafficking > endocytic trafficking > ESCRT-mediated sorting

Organism: Triticum dicoccoides
Source: MapMan bin assignment (PLAZA 5.0)

Vesicle trafficking > endocytic trafficking > ESCRT-mediated sorting > ESCRT-I complex (8):
- LOC119271448 (SH3 domain-containing protein 2-like)
- LOC119284493 (vacuolar protein-sorting-associated protein 37 homolog 1-like)
- LOC119291697 (vacuolar protein-sorting-associated protein 37 homolog 1-like)
- LOC119336781 (SH3 domain-containing protein 2-like)
- LOC119355913 (SH3 domain-containing protein 2-like)
- LOC119365053 (SH3 domain-containing protein 2-like)
- TRIDC3AG046210
- TRIDC3BG052540

Vesicle trafficking > endocytic trafficking > ESCRT-mediated sorting > ESCRT-II complex (6):
LOC119268541, LOC119269355, LOC119276440, LOC119277352, LOC119278990, LOC119311234

Vesicle trafficking > endocytic trafficking > ESCRT-mediated sorting > ESCRT-III complex (27):
- LOC119315131 (vacuolar protein sorting-associated protein 60.1-like)
- TRIDC2BG029590
- TRIDC5AG077480
- TRIDC3BG013470
- LOC119336739 (vacuolar protein sorting-associated protein 32 homolog 2-like)
- LOC119268902 (vacuolar protein sorting-associated protein 2 homolog 3-like)
- LOC119300920 (vacuolar protein sorting-associated protein 32 homolog 2-like)
- TRIDC1BG001070
- LOC119324097 (vacuolar protein sorting-associated protein 20 homolog 2-like)
- TRIDC7AG075680
- LOC119321290 (vacuolar protein sorting-associated protein 2 homolog 3-like)
- TRIDC7AG053070
- LOC119335993 (ESCRT-related protein CHMP1-like)
- LOC119295726 (vacuolar protein sorting-associated protein 2 homolog 1)
- LOC119292291 (vacuolar protein sorting-associated protein 24 homolog 1-like)
- TRIDC2AG023510
- LOC119286076 (vacuolar protein sorting-associated protein 2 homolog 1-like)
- LOC119337593 (uncharacterized LOC119337593)
- TRIDC5BG029610
- TRIDC5AG028160
- TRIDC5BG025420
- LOC119316991 (vacuolar protein sorting-associated protein 20 homolog 2-like)
- LOC119357717 (vacuolar protein sorting-associated protein 60.1-like)
- TRIDC3AG009750
- TRIDC5BG059030
- TRIDC7AG042480
- LOC119303035 (vacuolar protein sorting-associated protein 2 homolog 2-like)

Vesicle trafficking > endocytic trafficking > ESCRT-mediated sorting > VPS4-VTA1 ESCRT-disassembly complex (6):
- LOC119266854 (protein SUPPRESSOR OF K(+) TRANSPORT GROWTH DEFECT 1)
- TRIDC6AG017970
- LOC119335800 (protein HOMOLOG OF MAMMALIAN LYST-INTERACTING PROTEIN 5)
- TRIDC7AG028470
- LOC119325245 (protein SUPPRESSOR OF K(+) TRANSPORT GROWTH DEFECT 1-like)
- LOC119274602 (protein SUPPRESSOR OF K(+) TRANSPORT GROWTH DEFECT 1-like)

Vesicle trafficking > endocytic trafficking > ESCRT-mediated sorting > ESCRT-regulatory factor (ISTL) (19):
TRIDC4AG011520, LOC119276723, TRIDC5BG054820, LOC119278393, LOC119286907, LOC119294803, LOC119325812, TRIDC3AG039350, LOC119270286, LOC119315377, TRIDC3AG037880, TRIDC4BG038810, LOC119335944, LOC119276648, TRIDC4AG011570, TRIDC4BG038820, TRIDC4BG038830, LOC119288722, LOC119328234

Identifier: 22.4.1
Parent bin: Vesicle trafficking > endocytic trafficking
Child terms with annotated genes: Vesicle trafficking > endocytic trafficking > ESCRT-mediated sorting > ESCRT-I complex (8); Vesicle trafficking > endocytic trafficking > ESCRT-mediated sorting > ESCRT-II complex (6); Vesicle trafficking > endocytic trafficking > ESCRT-mediated sorting > ESCRT-III complex (27); Vesicle trafficking > endocytic trafficking > ESCRT-mediated sorting > VPS4-VTA1 ESCRT-disassembly complex (6); Vesicle trafficking > endocytic trafficking > ESCRT-mediated sorting > ESCRT-regulatory factor (ISTL) (19)
